Pathway: O-Antigen nucleotide sugar biosynthesis - Odoribacter splanchnicus
KEGG pathway osp00541
Organism: Odoribacter splanchnicus (Prokaryotes > Bacteria > Bacteroidota > Odoribacter)
The steps and any description are KEGG's general ones. This genome's genes are matched to them by orthology.
Class: Metabolism > Glycan biosynthesis and metabolism

The O-antigen is a repetitive glycan polymer with a repeat unit of two to six sugar residues, and comprises the outermost and immunogenic domain of the lipopolysaccharide (map00540). Most of the sugar residues are derived from nucleotide sugars and the genes for their biosynthesis seem to be well conserved among Gram-negative bacterial species. They include UDP-sugars synthesized from Glc-1P via UDP-Glc or from GlcNAc-1P via UDP-GlcNAc, GDP-sugars synthesized from Fru-6P via GDP-Man, and dTDP-sugars and CDP-sugars synthesized from Glc-1P via dTDP-Glc and CDP-Glc, respectively. CMP-sugars are also synthesized from UDP-GlcNAc. The O-antigen nucleotide sugar biosynthesis genes often form gene clusters with glycosyltransferase genes and other processing genes such as for translocation and polymerization.

UDP-ManNAc3NAcA biosynthesis, UDP-GlcNAc => UDP-ManNAc3NAcA (module M01035, complete in this genome)
(1) UDP-N-acetyl-alpha-D-glucosamine => UDP-N-acetyl-2-amino-2-deoxy-D-glucuronate. UDP-N-acetyl-alpha-D-glucosamine + 2 NAD+ + H2O <=> UDP-N-acetyl-2-amino-2-deoxy-D-glucuronate + 2 NADH + 2 H+ (R00421, EC 1.1.1.136). Catalysed by UDP-N-acetyl-D-glucosamine/UDP-N-acetyl-D-galactosamine dehydrogenase: Odosp_0958, Odosp_3555.
(2) UDP-N-acetyl-2-amino-2-deoxy-D-glucuronate => UDP-2-acetamido-2-deoxy-alpha-D-ribo-hex-3-uluronate. UDP-N-acetyl-2-amino-2-deoxy-D-glucuronate + NAD+ <=> UDP-2-acetamido-2-deoxy-alpha-D-ribo-hex-3-uluronate + NADH + H+ (R10140, EC 1.1.1.335). Catalysed by UDP-N-acetyl-2-amino-2-deoxyglucuronate dehydrogenase: Odosp_0961.
(3) UDP-2-acetamido-2-deoxy-alpha-D-ribo-hex-3-uluronate => UDP-2-acetamido-3-amino-2,3-dideoxy-alpha-D-glucuronate. UDP-2-acetamido-2-deoxy-alpha-D-ribo-hex-3-uluronate + L-Glutamate <=> UDP-2-acetamido-3-amino-2,3-dideoxy-alpha-D-glucuronate + 2-Oxoglutarate (R10141, EC 2.6.1.98). Catalysed by UDP-2-acetamido-2-deoxy-ribo-hexuluronate aminotransferase: Odosp_0960.
(4) UDP-2-acetamido-3-amino-2,3-dideoxy-alpha-D-glucuronate => UDP-2,3-diacetamido-2,3-dideoxy-alpha-D-glucuronate. Acetyl-CoA + UDP-2-acetamido-3-amino-2,3-dideoxy-alpha-D-glucuronate <=> CoA + UDP-2,3-diacetamido-2,3-dideoxy-alpha-D-glucuronate (R10100, EC 2.3.1.201). Catalysed by UDP-2-acetamido-3-amino-2,3-dideoxy-glucuronate N-acetyltransferase: Odosp_0959.
(5) UDP-2,3-diacetamido-2,3-dideoxy-alpha-D-glucuronate <=> UDP-2,3-diacetamido-2,3-dideoxy-alpha-D-mannuronate (R09600, EC 5.1.3.23). Catalysed by UDP-GlcNAc3NAcA epimerase: Odosp_0942.

CMP-KDO biosynthesis, ribulose-5P => CMP-KDO (module M00063, complete in this genome)
(1) D-Ribulose 5-phosphate <=> D-Arabinose 5-phosphate. D-Arabinose 5-phosphate <=> D-Ribulose 5-phosphate (R01530, EC 5.3.1.13). Catalysed by arabinose-5-phosphate isomerase: Odosp_1674.
(2) D-Arabinose 5-phosphate => 3-Deoxy-D-manno-octulosonate 8-phosphate. 3-Deoxy-D-manno-octulosonate 8-phosphate + Orthophosphate <=> Phosphoenolpyruvate + D-Arabinose 5-phosphate + H2O (R03254, EC 2.5.1.55). Catalysed by 2-dehydro-3-deoxyphosphooctonate aldolase (KDO 8-P synthase): Odosp_0257.
(3) 3-Deoxy-D-manno-octulosonate 8-phosphate => 3-Deoxy-D-manno-octulosonate. 3-Deoxy-D-manno-octulosonate 8-phosphate + H2O <=> 3-Deoxy-D-manno-octulosonate + Orthophosphate (R03350, EC 3.1.3.45). Catalysed by 3-deoxy-D-manno-octulosonate 8-phosphate phosphatase (KDO 8-P phosphatase): Odosp_0696.
(4) 3-Deoxy-D-manno-octulosonate => CMP-3-deoxy-D-manno-octulosonate. CTP + 3-Deoxy-D-manno-octulosonate <=> Diphosphate + CMP-3-deoxy-D-manno-octulosonate (R03351, EC 2.7.7.38). Catalysed by 3-deoxy-manno-octulosonate cytidylyltransferase (CMP-KDO synthetase): Odosp_2513.

dTDP-L-Rha biosynthesis, Glc-1P => dTDP-L-Rha (module M00793, complete in this genome)
(1) D-Glucose 1-phosphate => dTDP-glucose. dTTP + D-Glucose 1-phosphate <=> Diphosphate + dTDP-glucose (R02328, EC 2.7.7.24). Catalysed by glucose-1-phosphate thymidylyltransferase: Odosp_0937, Odosp_3014, Odosp_3040.
(2) dTDP-glucose => dTDP-4-oxo-6-deoxy-D-glucose. dTDP-glucose <=> dTDP-4-oxo-6-deoxy-D-glucose + H2O (R06513, EC 4.2.1.46). Catalysed by dTDP-glucose 4,6-dehydratase: Odosp_0934, Odosp_3019.
(3) dTDP-4-oxo-6-deoxy-D-glucose <=> dTDP-4-dehydro-beta-L-rhamnose (R06514, EC 5.1.3.13). Catalysed by dTDP-4-dehydrorhamnose 3,5-epimerase: Odosp_0936, Odosp_3017, Odosp_3041.
(4) dTDP-4-dehydro-beta-L-rhamnose => dTDP-L-rhamnose. dTDP-L-rhamnose + NADP+ <=> dTDP-4-dehydro-beta-L-rhamnose + NADPH + H+ (R02777, EC 1.1.1.133). Catalysed by dTDP-4-dehydrorhamnose reductase: Odosp_0935.

UDP-GalNAcA biosynthesis, UDP-GlcNAc => UDP-GalNAcA (module M01036, complete in this genome)
(1) UDP-N-acetyl-alpha-D-glucosamine => UDP-N-acetyl-2-amino-2-deoxy-D-glucuronate. Reaction R00421 (Odosp_0958, Odosp_3555), as in step 1 of module M01035.
(2) UDP-N-acetyl-2-amino-2-deoxy-D-glucuronate <=> UDP-N-acetyl-D-galactosaminuronic acid (R08706, EC 5.1.3.45). Catalysed by UDP-N-acetylglucosamine/UDP-N-acetyl-alpha-D-glucosaminouronate 4-epimerase: Odosp_3554.
(3) From the substrate of step 1: UDP-N-acetyl-alpha-D-glucosamine <=> UDP-N-acetyl-D-galactosamine (R00418, EC 5.1.3.7). Catalysed by UDP-N-acetylglucosamine/UDP-N-acetyl-alpha-D-glucosaminouronate 4-epimerase: Odosp_3554.
(4) UDP-N-acetyl-D-galactosamine => UDP-N-acetyl-D-galactosaminuronic acid. UDP-N-acetyl-D-galactosamine + 2 NAD+ + H2O <=> UDP-N-acetyl-D-galactosaminuronic acid + 2 NADH + 2 H+ (R06894, EC 1.1.1.-). Catalysed by UDP-N-acetyl-D-glucosamine/UDP-N-acetyl-D-galactosamine dehydrogenase: Odosp_0958, Odosp_3555.

UDP-ManNAcA biosynthesis, UDP-GlcNAc => UDP-ManNAcA (module M01014, complete in this genome)
(1) UDP-N-acetyl-alpha-D-glucosamine <=> UDP-N-acetyl-D-mannosamine (R00420, EC 5.1.3.14). Catalysed by UDP-N-acetylglucosamine 2-epimerase (non-hydrolysing): Odosp_2499, Odosp_3024.
(2) UDP-N-acetyl-D-mannosamine => UDP-N-acetyl-D-mannosaminouronate. UDP-N-acetyl-D-mannosamine + 2 NAD+ + H2O <=> UDP-N-acetyl-D-mannosaminouronate + 2 NADH + 2 H+ (R03317, EC 1.1.1.336). Catalysed by UDP-N-acetyl-D-mannosaminuronic acid dehydrogenase: Odosp_3023.

ADP-LDmanHep biosynthesis, sedoheptulose-7P => ADP-LDmanHep (module M00064, partly present)
(1) Sedoheptulose 7-phosphate <=> D-glycero-beta-D-manno-Heptose 7-phosphate (R05645, EC 5.3.1.28). Catalysed by D-sedoheptulose 7-phosphate isomerase: Odosp_2270.
(2) D-glycero-beta-D-manno-Heptose 7-phosphate => D-glycero-beta-D-manno-Heptose 1,7-bisphosphate. ATP + D-glycero-beta-D-manno-Heptose 7-phosphate <=> ADP + D-glycero-beta-D-manno-Heptose 1,7-bisphosphate (R05646, EC 2.7.1.167). Catalysed by D-glycero-beta-D-manno-heptose-7-phosphate kinase: Odosp_2081.
(3) D-glycero-beta-D-manno-Heptose 1,7-bisphosphate => D-glycero-beta-D-manno-Heptose 1-phosphate. D-glycero-beta-D-manno-Heptose 1,7-bisphosphate + H2O <=> D-glycero-beta-D-manno-Heptose 1-phosphate + Orthophosphate (R05647, EC 3.1.3.82). Catalysed by D-glycero-D-manno-heptose 1,7-bisphosphate phosphatase: Odosp_0654.
(4) D-glycero-beta-D-manno-Heptose 1-phosphate => ADP-D-glycero-beta-D-manno-heptose. ATP + D-glycero-beta-D-manno-Heptose 1-phosphate <=> Diphosphate + ADP-D-glycero-beta-D-manno-heptose (R05644, EC 2.7.7.70). Catalysed by D-glycero-beta-D-manno-heptose 1-phosphate adenylyltransferase: Odosp_2740.
(5) ADP-D-glycero-beta-D-manno-heptose => ADP-L-glycero-beta-D-manno-heptose. Reaction R05176. No gene is listed for this step.

CMP-Pse5Ac7Ac biosynthesis, UDP-GlcNAc => CMP-Pse5Ac7Ac (module M01007, partly present)
(1) UDP-N-acetyl-alpha-D-glucosamine => UDP-2-acetamido-2,6-dideoxy-beta-L-arabino-hexos-4-ulose. UDP-N-acetyl-alpha-D-glucosamine <=> UDP-2-acetamido-2,6-dideoxy-beta-L-arabino-hexos-4-ulose + H2O (R09697, EC 4.2.1.115). Catalysed by UDP-N-acetylglucosamine 4,6-dehydratase: Odosp_0119, Odosp_3025.
(2) UDP-2-acetamido-2,6-dideoxy-beta-L-arabino-hexos-4-ulose => UDP-4-amino-4,6-dideoxy-N-acetyl-beta-L-altrosamine. Reaction R09825. No gene is listed for this step.
(3) UDP-4-amino-4,6-dideoxy-N-acetyl-beta-L-altrosamine => UDP-2,4-bis(acetamido)-2,4,6-trideoxy-beta-L-altropyranose. Reaction R09842. No gene is listed for this step.
(4) UDP-2,4-bis(acetamido)-2,4,6-trideoxy-beta-L-altropyranose => 2,4-Bis(acetamido)-2,4,6-trideoxy-beta-L-altropyranose. UDP-2,4-bis(acetamido)-2,4,6-trideoxy-beta-L-altropyranose + H2O <=> 2,4-Bis(acetamido)-2,4,6-trideoxy-beta-L-altropyranose + UDP (R09834, EC 3.6.1.57). Catalysed by UDP-2,4-diacetamido-2,4,6-trideoxy-beta-L-altropyranose hydrolase: Odosp_0122.
(5) 2,4-Bis(acetamido)-2,4,6-trideoxy-beta-L-altropyranose => Pseudaminic acid. 2,4-Bis(acetamido)-2,4,6-trideoxy-beta-L-altropyranose + Phosphoenolpyruvate + H2O <=> Pseudaminic acid + Orthophosphate (R09841, EC 2.5.1.97). Catalysed by pseudaminic acid synthase: Odosp_0125.
(6) Pseudaminic acid => CMP-pseudaminic acid. Pseudaminic acid + CTP <=> CMP-pseudaminic acid + Diphosphate (R09843, EC 2.7.7.81). Catalysed by pseudaminic acid cytidylyltransferase: Odosp_0121.

GDP-DDmanHep biosynthesis, sedoheptulose-7P => GDP-DDmanHep (module M01028, partly present)
(1) Sedoheptulose 7-phosphate <=> D-glycero-alpha-D-manno-Heptose 7-phosphate (R09769, EC 5.3.1.28). Catalysed by D-sedoheptulose 7-phosphate isomerase: Odosp_2270.
(2) D-glycero-alpha-D-manno-Heptose 7-phosphate => D-glycero-alpha-D-manno-Heptose 1,7-bisphosphate. Reaction R09770. No gene is listed for this step.
(3) D-glycero-alpha-D-manno-Heptose 1,7-bisphosphate => D-glycero-alpha-D-manno-Heptose 1-phosphate. D-glycero-alpha-D-manno-Heptose 1,7-bisphosphate + H2O <=> D-glycero-alpha-D-manno-Heptose 1-phosphate + Orthophosphate (R09771, EC 3.1.3.83). Catalysed by D-glycero-D-manno-heptose 1,7-bisphosphate phosphatase: Odosp_0654.
(4) D-glycero-alpha-D-manno-Heptose 1-phosphate => GDP-D-glycero-alpha-D-manno-heptose. Reaction R09772. No gene is listed for this step.

Further reactions
* UDP-glucose => UDP-glucuronate. UDP-glucose + H2O + 2 NAD+ <=> UDP-glucuronate + 2 NADH + 2 H+ (R00286, EC 1.1.1.22). Catalysed by UDPglucose 6-dehydrogenase: Odosp_0134, Odosp_0964, Odosp_1408.
* D-Mannose 1-phosphate <=> GDP-mannose. GTP + D-Mannose 1-phosphate <=> Diphosphate + GDP-mannose (R00885, EC 2.7.7.13). Catalysed by mannose-1-phosphate guanylyltransferase: Odosp_0464, Odosp_3345.

Compounds on the reference map, across all species
UDP-glucose; UDP-N-acetyl-alpha-D-glucosamine; UDP-alpha-D-galactose; D-Fructose 6-phosphate; GDP-mannose; D-Glucose 1-phosphate; CMP-N-acetylneuraminate; UDP-glucuronate; UDP-N-acetyl-D-galactosamine; N-Acetylneuraminate; D-Mannose 6-phosphate; GDP-L-fucose; CDP-glucose; UDP-D-galacturonate; D-Mannose 1-phosphate; N-Acetyl-D-mannosamine; dTDP-4-dehydro-beta-L-rhamnose; dTDP-glucose; UDP-N-acetyl-D-mannosamine; CDP-4-dehydro-6-deoxy-D-glucose; GDP-4-dehydro-6-deoxy-D-mannose; CDP-abequose; UDP-L-iduronate; GDP-6-deoxy-D-talose; GDP-6-deoxy-D-mannose; dTDP-6-deoxy-beta-L-talose; dTDP-L-rhamnose; CDP-3,6-dideoxy-D-glucose; CDP-3,6-dideoxy-D-mannose; UDP-alpha-D-galactofuranose; dTDP-4-amino-4,6-dideoxy-D-glucose; CDP-4-dehydro-3,6-dideoxy-D-glucose; dTDP-4-amino-4,6-dideoxy-D-galactose; N-Acetyl-alpha-D-glucosamine 1-phosphate; UDP-N-acetyl-2-amino-2-deoxy-D-glucuronate; UDP-2-acetamido-4-dehydro-2,6-dideoxyglucose; UDP-2-acetamido-4-amino-2,4,6-trideoxy-alpha-D-glucose; dTDP-4-acetamido-4,6-dideoxy-D-glucose; UDP-N-acetyl-D-mannosaminouronate; dTDP-D-fucose; dTDP-4-oxo-6-deoxy-D-glucose; dTDP-3-oxo-6-deoxy-D-glucose; dTDP-3-amino-3,6-dideoxy-D-glucose; UDP-N-acetyl-D-galactosaminuronic acid; CDP-4-dehydro-3,6-dideoxy-D-glucose epimer; CDP-ascarylose; UDP-2,3-diacetamido-2,3-dideoxy-alpha-D-glucuronate; UDP-2,3-diacetamido-2,3-dideoxy-alpha-D-mannuronate; UDP-2-acetamido-2,6-dideoxy-beta-L-arabino-hexos-4-ulose; dTDP-3-amino-3,6-dideoxy-alpha-D-galactopyranose; dTDP-3-dehydro-6-deoxy-alpha-D-galactopyranose; UDP-4-amino-4,6-dideoxy-N-acetyl-beta-L-altrosamine; UDP-2,4-bis(acetamido)-2,4,6-trideoxy-beta-L-altropyranose; 2,4-Bis(acetamido)-2,4,6-trideoxy-beta-L-altropyranose; Pseudaminic acid; CMP-pseudaminic acid; dTDP-3-acetamido-3,6-dideoxy-alpha-D-galactopyranose; UDP-2-acetamido-3-amino-2,3-dideoxy-alpha-D-glucuronate; UDP-2-acetamido-2-deoxy-alpha-D-ribo-hex-3-uluronate; dTDP-4-acetamido-4,6-dideoxy-alpha-D-galactose; GDP-4-dehydro-3,6-dideoxy-alpha-D-mannose; GDP-beta-L-colitose; GDP-4-amino-4,6-dideoxy-alpha-D-mannose; GDP-4-acetamido-4,6-dideoxy-alpha-D-mannose; dTDP-alpha-D-fucofuranose; UDP-2-acetamido-2,6-dideoxy-beta-L-talose; UDP-2-acetamido-2,6-dideoxy-beta-L-lyxo-4-hexulose; UDP-N-acetyl-beta-L-fucosamine; UDP-2-acetamido-2-deoxy-alpha-D-galacturonamide; UDP-2,3-dideoxy-2-acetamido-3-acetamidino-alpha-D-mannuronic acid; UDP-2-acetamido-4-(D-alanylamino)-2,4,6-trideoxy-alpha-D-glucopyranose; UDP-2-acetamido-4-(D-alanylamino)-2,4,6-trideoxy-alpha-D-mannopyranose; 2-Acetamido-4-(D-alanylamino)-2,4,6-trideoxy-D-mannopyranose; 5-N-Acetyl-7-N-(D-alanyl)-legionaminic acid; CMP-5-N-acetyl-7-N-(D-alanyl)-legionaminic acid; UDP-2,4-diacetamido-2,4,6-trideoxy-beta-L-idose; UDP-2,4-diacetamido-2,4,6-trideoxy-beta-L-gulose; 2,4-Diacetamido-2,4,6-trideoxy-beta-L-gulose; 5,7-Diacetamido-3,5,7,9-tetradeoxy-L-glycero-D-galacto-non-2-ulosonic acid; CMP-5,7-diacetamido-3,5,7,9-tetradeoxy-L-glycero-D-galacto-non-2-ulosonic acid; dTDP-3-acetamido-3,6-dideoxy-alpha-D-glucose; UDP-2-acetamido-2,6-dideoxy-beta-L-mannose; UDP-2-acetamido-2,6-dideoxy-beta-L-glucose; UDP-2-acetamido-2,6-dideoxy-alpha-D-galactose; UDP-2-acetamido-2,6-dideoxy-alpha-D-glucose; UDP-2,6-dideoxy-2-acetamidino-beta-L-galactose; UDP-4-amino-4,6-dideoxy-N-acetyl-beta-L-idosamine; GDP-N-formyl-alpha-D-perosamine; UDP-2-acetamido-4-amino-2,4,6-trideoxy-D-galactose; UDP-2-acetamido-2-deoxy-L-altruronic acid

Modules complete in this genome
* CMP-KDO biosynthesis, ribulose-5P => CMP-KDO (M00063)
* dTDP-L-Rha biosynthesis, Glc-1P => dTDP-L-Rha (M00793)
* UDP-GalNAcA biosynthesis, UDP-GlcNAc => UDP-GalNAcA (M01036)
* UDP-ManNAc3NAcA biosynthesis, UDP-GlcNAc => UDP-ManNAc3NAcA (M01035)
* UDP-ManNAcA biosynthesis, UDP-GlcNAc => UDP-ManNAcA (M01014)

Related pathways
* Amino sugar and nucleotide sugar metabolism
